L-proline biosynthesis in Trichechus manatus latirostris

Class: Amino-acid biosynthesis. Proteins placed by automatic annotation (unreviewed entries).

Sub-pathway: L-glutamate 5-semialdehyde from L-glutamate
Step 2 of 2: glutamate-5-semialdehyde dehydrogenase (EC 1.2.1.41); glutamate 5-kinase (EC 2.7.2.11). Genes: ALDH18A1 (A0A2Y9RWG4)
  L-glutamate 5-semialdehyde + phosphate + NADP(+) = L-glutamyl 5-phosphate + NADPH + H(+) [RHEA:19541]
  L-glutamate + ATP = L-glutamyl 5-phosphate + ADP [RHEA:14877]

Sub-pathway: L-glutamate 5-semialdehyde from L-ornithine
Step 1 of 1: ornithine aminotransferase (EC 2.6.1.13). Genes: OAT (A0A2Y9DID6)
  a 2-oxocarboxylate + L-ornithine = L-glutamate 5-semialdehyde + an L-alpha-amino acid [RHEA:13877]
  L-ornithine + 2-oxoglutarate = L-glutamate 5-semialdehyde + L-glutamate [RHEA:25160]

Sub-pathway: L-proline from L-glutamate 5-semialdehyde
Step 1 of 1: pyrroline-5-carboxylate reductase (EC 1.5.1.2). Genes: PYCR1 (A0A2Y9DGE1), PYCR2 (A0A2Y9DJR9)
  L-proline + NAD(+) = (S)-1-pyrroline-5-carboxylate + NADH + 2 H(+) [RHEA:14105]
  L-proline + NADP(+) = (S)-1-pyrroline-5-carboxylate + NADPH + 2 H(+) [RHEA:14109]
Step 1 of 1: pyrroline-5-carboxylate reductase (EC 1.5.1.2). Genes: PYCR1 (A0A2Y9DGF0), PYCR3 (A0A2Y9E5G5)
  L-proline + NADP(+) = (S)-1-pyrroline-5-carboxylate + NADPH + 2 H(+) [RHEA:14109]
  L-proline + NAD(+) = (S)-1-pyrroline-5-carboxylate + NADH + 2 H(+) [RHEA:14105]
